Cell cycle organisation > mitosis and meiosis > sister chromatid separation > cohesin regulator complex
Daucus carota, MapMan bin assignment (PLAZA 5.0)

Identifier: 13.3.4.1
Parent bin: Cell cycle organisation > mitosis and meiosis > sister chromatid separation
Child terms with annotated genes: Cell cycle organisation > mitosis and meiosis > sister chromatid separation > cohesin regulator complex > component SMC1/TTN8 (1); Cell cycle organisation > mitosis and meiosis > sister chromatid separation > cohesin regulator complex > component SMC3/TTN7 (1); Cell cycle organisation > mitosis and meiosis > sister chromatid separation > cohesin regulator complex > mitotic-specific Kleisin-type component SCC1 (4); Cell cycle organisation > mitosis and meiosis > sister chromatid separation > cohesin regulator complex > meiotic-specific Kleisin-type component SYN1 (1); Cell cycle organisation > mitosis and meiosis > sister chromatid separation > cohesin regulator complex > component SCC3 (1)

Cell cycle organisation > mitosis and meiosis > sister chromatid separation > cohesin regulator complex > component SMC1/TTN8 (1):
- DCAR_005687

Cell cycle organisation > mitosis and meiosis > sister chromatid separation > cohesin regulator complex > component SMC3/TTN7 (1):
DCAR_022907

Cell cycle organisation > mitosis and meiosis > sister chromatid separation > cohesin regulator complex > mitotic-specific Kleisin-type component SCC1 (4):
DCAR_002143, DCAR_015685, DCAR_021765, DCAR_031598

Cell cycle organisation > mitosis and meiosis > sister chromatid separation > cohesin regulator complex > meiotic-specific Kleisin-type component SYN1 (1):
DCAR_011837

Cell cycle organisation > mitosis and meiosis > sister chromatid separation > cohesin regulator complex > component SCC3 (1):
DCAR_018370
